Organism: Flavobacterium petrolei. Proteins placed by automatic annotation (unreviewed entries).

Sub-pathway: 5-aminolevulinate from L-glutamyl-tRNA(Glu)
Step 1 of 2: glutamyl-tRNA reductase (EC 1.2.1.70). Genes: hemA (DR871_004585, A0A482TZV4)
  (S)-4-amino-5-oxopentanoate + tRNA(Glu) + NADP(+) = L-glutamyl-tRNA(Glu) + NADPH + H(+) [RHEA:12344]
Step 2 of 2: glutamate-1-semialdehyde 2,1-aminomutase (EC 5.4.3.8). Genes: hemL (DR871_001100, A0A482U1N7)
  (S)-4-amino-5-oxopentanoate = 5-aminolevulinate [RHEA:14265]

Sub-pathway: coproporphyrinogen-III from 5-aminolevulinate
Step 1 of 4: porphobilinogen synthase (EC 4.2.1.24). Genes: hemB (DR871_004615, A0A482TPB2)
  2 5-aminolevulinate = porphobilinogen + 2 H2O + H(+) [RHEA:24064]
Step 4 of 4: uroporphyrinogen decarboxylase (EC 4.1.1.37). Genes: hemE (DR871_004600, A0A482TKP2)
  uroporphyrinogen III + 4 H(+) = coproporphyrinogen III + 4 CO2 [RHEA:19865]

Sub-pathway: protoporphyrinogen-IX from coproporphyrinogen-III (AdoMet route)
Step 1 of 1: coproporphyrinogen dehydrogenase (EC 1.3.98.3). Genes: hemN (DR871_009935, A0A482TGY3)
  coproporphyrinogen III + 2 S-adenosyl-L-methionine = protoporphyrinogen IX + 2 5'-deoxyadenosine + 2 L-methionine + 2 CO2 [RHEA:15425]

Sub-pathway: protoporphyrin-IX from protoporphyrinogen-IX
Step 1 of 1. Genes: DR871_004565 (A0A482TPA4)
  protoporphyrinogen IX + 3 A = protoporphyrin IX + 3 AH2 [RHEA:62000]

Pathway: protoporphyrin-IX biosynthesis (porphyrin-containing compound metabolism) in Flavobacterium petrolei.
